Cell cycle organisation > organelle division > plastid division > regulatory protein (GC1/SulA)
Pisum sativum, MapMan bin assignment (PLAZA 5.0)

Identifier: 13.6.1.5
Parent bin: Cell cycle organisation > organelle division > plastid division

Genes assigned to this bin (1):
- Psat7g138880
